Heme O biosynthesis in Marinobacterium lacunae

Class: Porphyrin-containing compound metabolism. Proteins placed by automatic annotation (unreviewed entries).

Sub-pathway: heme O from protoheme
Step 1 of 1: heme o synthase (EC 2.5.1.141). Genes: cyoE (ADIMK_2941, A0A081FWR6), cyoE (ADIMK_1103, A0A081G1J5)
  heme b + (2E,6E)-farnesyl diphosphate + H2O = Fe(II)-heme o + diphosphate [RHEA:28070]
